Regulon: Dca27529 targets
Species: Dianthus caryophyllus
Database: PlantRegMap
Method: promoter scan with the factor's binding motif, no further support

Genes with the motif in their promoter (279):
Dca10036, Dca1005, Dca10075, Dca10185, Dca10629, Dca11074, Dca1173, Dca12124, Dca1242, Dca1249, Dca12726, Dca13494, Dca13579, Dca13717, Dca13738, Dca13841, Dca14109, Dca14434, Dca14956, Dca15092, Dca15154, Dca15192, Dca15280, Dca15475, Dca15638,
Dca1582, Dca16123, Dca16239, Dca16311, Dca1643, Dca16542, Dca17537, Dca17546, Dca17631, Dca1807, Dca18086, Dca18304, Dca18305, Dca18436, Dca1860, Dca18612, Dca18623, Dca18758, Dca19295, Dca20001, Dca20088, Dca20393, Dca20853, Dca21029, Dca21290,
Dca21754, Dca21755, Dca21793, Dca21801, Dca21846, Dca21849, Dca23013, Dca23018, Dca2320, Dca23200, Dca23250, Dca23413, Dca23423, Dca23595, Dca23874, Dca23909, Dca24253, Dca24438, Dca24837, Dca24842, Dca25080, Dca25093, Dca25156, Dca25170, Dca25226,
Dca25272, Dca25337, Dca25356, Dca25485, Dca25645, Dca26202, Dca26251, Dca26265, Dca26488, Dca26494, Dca26788, Dca27305, Dca27507, Dca27523, Dca27756, Dca2866, Dca28674, Dca28711, Dca28719, Dca2887, Dca28941, Dca29070, Dca29635, Dca29744, Dca29790,
Dca29897, Dca30268, Dca3055, Dca30823, Dca30829, Dca30921, Dca31117, Dca31184, Dca31195, Dca31426, Dca31450, Dca31458, Dca31480, Dca31619, Dca31727, Dca31864, Dca31874, Dca32088, Dca32129, Dca32152, Dca32336, Dca32370, Dca32388, Dca32531, Dca32781,
Dca32826, Dca32884, Dca3300, Dca33324, Dca33828, Dca33943, Dca34121, Dca34146, Dca34311, Dca34734, Dca34758, Dca34806, Dca35080, Dca35081, Dca35599, Dca35848, Dca35977, Dca35991, Dca36127, Dca3736, Dca37605, Dca37727, Dca38175, Dca38736, Dca38826,
Dca3899, Dca39066, Dca39218, Dca39561, Dca39710, Dca39719, Dca4003, Dca40072, Dca40148, Dca40478, Dca40512, Dca40749, Dca42014, Dca42270, Dca42914, Dca42951, Dca42960, Dca4350, Dca43797, Dca43966, Dca44224, Dca44225, Dca44298, Dca44697, Dca4501,
Dca45026, Dca45162, Dca45242, Dca45361, Dca45537, Dca45791, Dca46034, Dca46066, Dca46069, Dca46234, Dca46371, Dca46401, Dca46440, Dca47049, Dca47139, Dca47405, Dca47435, Dca48321, Dca4848, Dca48568, Dca48661, Dca48732, Dca48839, Dca49145, Dca49288,
Dca49345, Dca49547, Dca49923, Dca5005, Dca50204, Dca50277, Dca50815, Dca50823, Dca5090, Dca51083, Dca51423, Dca51542, Dca51708, Dca51731, Dca5186, Dca51881, Dca52026, Dca52158, Dca52600, Dca52833, Dca53036, Dca53645, Dca54084, Dca54317, Dca54508,
Dca54648, Dca54954, Dca55108, Dca55158, Dca5558, Dca55963, Dca55983, Dca56085, Dca56087, Dca56118, Dca56126, Dca56401, Dca56439, Dca56480, Dca56804, Dca57196, Dca57398, Dca57417, Dca57621, Dca57709, Dca58119, Dca58120, Dca58692, Dca58860, Dca58889,
Dca59336, Dca59476, Dca59567, Dca59710, Dca60060, Dca60061, Dca60404, Dca60893, Dca61321, Dca61390, Dca61485, Dca61719, Dca61777, Dca62521, Dca6263, Dca6326, Dca706, Dca7217, Dca7234, Dca7426, Dca7561, Dca7715, Dca776, Dca7793, Dca7997,
Dca9580, Dca9837, Dca9863, Dca9878
